One subsystem of EMBL GEMs Acinetobacter rudis DSM 24031, a genome-scale metabolic model of Acinetobacter rudis DSM 24031: 36 reactions and 24 genes.
The model file names no subsystems; reactions are grouped by the subsystem or pathway that their identifiers have in BiGG, VMH, KEGG or MetaCyc, so a group may be only a fragment of its pathway.

- Calcium [cytosol] + Sodium [periplasm] <=> Sodium [cytosol] + Calcium [periplasm]. Calcium / sodium antiporter (1:1), no gene assigned.
- H+ [cytosol] + 2 Chloride [periplasm] => 2 Chloride [cytosol] + H+ [periplasm]. Chloride transport out via proton antiport (2:1) (periplasm), no gene assigned.
- Cu2+ [periplasm] => Cu2+ [cytosol]. Copper transport in via permease (no H+), no gene assigned.
- Enterochelin + UDPglucose => H+ + UDP + Enterobactin monoglycosylated in the cytosol. Glycosyl transferase, no gene assigned.
- UDPglucose + Enterobactin monoglycosylated => H+ + UDP + Salmochelin-S4 in the cytosol. Glycosyl transferase, no gene assigned.
- Reduced FMN + Isethionic acid + O2 => FMN + Glycolaldehyde + H+ + H2O + Sulfite in the cytosol. FMNH2-dependent monooxygenase (EC 1.14.14.5), encoded by WP_016657872.1.
- Reduced FMN + Methanesulfonate + O2 => Formaldehyde + FMN + H+ + H2O + Sulfite in the cytosol. FMNH2-dependent monooxygenase (methanesulfonate) (EC 1.14.14.5), encoded by WP_016657872.1.
- Ethanesulfonate + Reduced FMN + O2 => Acetaldehyde + FMN + H+ + H2O + Sulfite in the cytosol. FMNH2-dependent monooxygenase (ethanesulfonate), encoded by WP_016657872.1.
- Butanesulfonate + Reduced FMN + O2 => Butanal + FMN + H+ + H2O + Sulfite in the cytosol. FMNH2-dependent monooxygenase (butanesulfonate) (EC 1.14.14.5), encoded by WP_016657872.1.
- Reduced FMN + O2 + Sulfoacetate => FMN + Glyoxylate + H+ + H2O + Sulfite in the cytosol. FMNH2-dependent monooxygenase (sulfoacetate), encoded by WP_016657872.1.
- ATP [cytosol] + H2O [cytosol] + Fe2+ [periplasm] => ADP [cytosol] + Fe2+ [cytosol] + H+ [cytosol] + Phosphate [cytosol]. Iron (II) transport via ABC system (periplasm), encoded by WP_016656382.1.
- Enterochelin [periplasm] + H+ [periplasm] => H+ [cytosol] + Enterochelin [extracellular space]. Enterochelin transport (secretion periplasm), encoded by WP_051145763.1.
- Magnesium [periplasm] => Magnesium [cytosol]. Magnesium (+2) transport in via diffusion, encoded by WP_016654850.1.
- ATP [cytosol] + H2O [cytosol] + Magnesium [periplasm] => ADP [cytosol] + H+ [cytosol] + Magnesium [cytosol] + Phosphate [cytosol]. Magnesium (Mg+2) ABC transporter (ubtake, periplasm) (EC 3.6.3.2), encoded by WP_016656384.1 or WP_016657014.1 or WP_042111595.1.
- ATP [cytosol] + H2O [cytosol] + Molybdate [periplasm] => ADP [cytosol] + H+ [cytosol] + Molybdate [cytosol] + Phosphate [cytosol]. Molybdate transport via ABC system (periplasm) (EC 3.6.3.29), encoded by WP_016655418.1 and WP_016655419.1 and WP_016655420.1 and WP_040331017.1.
- Sodium [cytosol] + H+ [periplasm] => H+ [cytosol] + Sodium [periplasm]. Sodium transport out via proton antiport (cytoplasm to periplasm), encoded by WP_016655325.1 or WP_016657631.1.
- Ammonium [periplasm] <=> Ammonium [cytosol]. Ammonia reversible transport (periplasm), encoded by WP_016654696.1 (can also be spontaneous).
- Nitric oxide [periplasm] <=> Nitric oxide [cytosol]. NO transport (diffusion), spontaneous (no gene).
- O2 [periplasm] <=> O2 [cytosol]. O2 transport via diffusion (periplasm), spontaneous (no gene).
- H+ [periplasm] + Phosphate [periplasm] <=> H+ [cytosol] + Phosphate [cytosol]. Phosphate reversible transport via symport (periplasm), encoded by WP_016657130.1.
- H+ [periplasm] + Salmochelin-S4 [periplasm] => H+ [cytosol] + Salmochelin-S4 [extracellular space]. Salmochelin S4 transport secretion periplasm, no gene assigned.
- ATP [cytosol] + H2O [cytosol] + Sulfate [periplasm] => ADP [cytosol] + H+ [cytosol] + Phosphate [cytosol] + Sulfate [cytosol]. Sulfate transport via ABC system (periplasm) (EC 3.6.3.25), encoded by (WP_016655418.1 and WP_016655419.1 and WP_016655420.1 and WP_016655422.1) or (WP_016655418.1 and WP_016655419.1 and WP_016655420.1 and WP_040331017.1).
- ATP [cytosol] + H2O [cytosol] + Thiosulfate [periplasm] => ADP [cytosol] + H+ [cytosol] + Phosphate [cytosol] + Thiosulfate [cytosol]. Thiosulfate transport via ABC system (periplasm) (EC 3.6.3.25), encoded by (WP_016655418.1 and WP_016655419.1 and WP_016655420.1 and WP_016655422.1) or (WP_016655418.1 and WP_016655419.1 and WP_016655420.1 and WP_040331017.1).
- Cadmium [cytosol] + H+ [periplasm] => H+ [cytosol] + Cadmium [periplasm]. Cadmium (Cd+2) transport out via proton antiport (periplasm), encoded by WP_016654508.1 or WP_016654799.1.
- Cadmium [periplasm] => Cadmium [cytosol]. Cadmium (+2) transport in via permease (no H+), no gene assigned.
- Co2+ [cytosol] + H+ [periplasm] => H+ [cytosol] + Co2+ [periplasm]. Cobalt (Co+2) transport out via proton antiport (periplasm), encoded by WP_016654508.1 or WP_016654799.1.
- Co2+ [periplasm] => Co2+ [cytosol]. Cobalt transport in via permease (no H+), encoded by WP_016654850.1.
- H+ [periplasm] + Potassium [periplasm] => H+ [cytosol] + Potassium [cytosol]. Potassium transport in via proton symport (periplasm), encoded by WP_016657741.1.
- Potassium [cytosol] + H+ [periplasm] => H+ [cytosol] + Potassium [periplasm]. Potassium transport out via proton antiport (periplasm), encoded by WP_016654915.1 or WP_016657631.1 or WP_016657676.1.
- Mn2+ [cytosol] + H+ [periplasm] => H+ [cytosol] + Mn2+ [periplasm]. Manganese (Mn+2) transport out via proton antiport (periplasm), encoded by WP_016654508.1 or WP_016654799.1.
- Mn2+ [periplasm] => Mn2+ [cytosol]. Manganese transport in via permease (no H+), no gene assigned.
- Nickel [cytosol] + H+ [periplasm] => H+ [cytosol] + Nickel [periplasm]. Nickle (Ni+2) transport out via proton antiport (periplasm), encoded by WP_016654508.1 or WP_016654799.1.
- Nickel [periplasm] => Nickel [cytosol]. Nickel (+2) transport in via permease (no H+), encoded by WP_016654850.1.
- ATP [cytosol] + H2O [cytosol] + Nickel [periplasm] => ADP [cytosol] + H+ [cytosol] + Nickel [cytosol] + Phosphate [cytosol]. Nickel transport via ABC system (uptake, periplasm) (EC 3.6.3.24), encoded by WP_042111595.1.
- Zinc [cytosol] + H+ [periplasm] => H+ [cytosol] + Zinc [periplasm]. Zinc (Zn+2) transport out via proton antiport (periplasm), encoded by WP_016654508.1 or WP_016654799.1.
- ATP [cytosol] + H2O [cytosol] + Zinc [periplasm] => ADP [cytosol] + H+ [cytosol] + Phosphate [cytosol] + Zinc [cytosol]. Zinc (Zn+2) transport via ABC system (periplasm) (EC 3.6.3.5), encoded by WP_016654729.1 and WP_016654732.1 and WP_042111486.1.

Genes: WP_016654508.1, WP_016654799.1, WP_016654850.1, WP_016657872.1, WP_016656382.1, WP_051145763.1, WP_016657741.1, WP_016654915.1, WP_016657631.1, WP_016657676.1, WP_016656384.1, WP_016657014.1, WP_042111595.1, WP_016655418.1, WP_016655419.1, WP_016655420.1, WP_040331017.1, WP_016655325.1, WP_016654696.1, WP_016657130.1, WP_016655422.1, WP_016654729.1, WP_016654732.1, WP_042111486.1

Subsystem: Inorganic Ion Transport and Metabolism